A KEGG organism pathway
Organism: Pyrus x bretschneideri (Chinese white pear) (Eukaryotes > Plants > Eudicots > Rose family)
Derived from the reference map by orthology, which does not show that the pathway is active here.

[Reactions]
  Formononetin => 2'-Hydroxyformononetin. Formononetin + [Reduced NADPH---hemoprotein reductase] + Oxygen <=> 2'-Hydroxyformononetin + [Oxidized NADPH---hemoprotein reductase] + H2O (R06560, EC 1.14.14.89, 1.14.14.90). Catalysed by isoflavone/4'-methoxyisoflavone 2'-hydroxylase: 103961611, 103961612, 103961613.
  Daidzein => 2'-Hydroxydaidzein. Daidzein + [Reduced NADPH---hemoprotein reductase] + Oxygen <=> 2'-Hydroxydaidzein + [Oxidized NADPH---hemoprotein reductase] + H2O (R06606, EC 1.14.14.90). Catalysed by isoflavone/4'-methoxyisoflavone 2'-hydroxylase: 103961611, 103961612, 103961613.
  Pseudobaptigenin => 2',7-Dihydroxy-4',5'-methylenedioxyisoflavone. Pseudobaptigenin + [Reduced NADPH---hemoprotein reductase] + Oxygen <=> 2',7-Dihydroxy-4',5'-methylenedioxyisoflavone + [Oxidized NADPH---hemoprotein reductase] + H2O (R07746, EC 1.14.14.90). Catalysed by isoflavone/4'-methoxyisoflavone 2'-hydroxylase: 103961611, 103961612, 103961613.
  Biochanin A => 2'-Hydroxybiochanin A. Biochanin A + [Reduced NADPH---hemoprotein reductase] + Oxygen <=> 2'-Hydroxybiochanin A + [Oxidized NADPH---hemoprotein reductase] + H2O (R06561, EC 1.14.14.90). Catalysed by isoflavone/4'-methoxyisoflavone 2'-hydroxylase: 103961611, 103961612, 103961613.
  Genistein => 2'-Hydroxygenistein. Genistein + [Reduced NADPH---hemoprotein reductase] + Oxygen <=> 2'-Hydroxygenistein + [Oxidized NADPH---hemoprotein reductase] + H2O (R06607, EC 1.14.14.90). Catalysed by isoflavone/4'-methoxyisoflavone 2'-hydroxylase: 103961611, 103961612, 103961613.

The pathway described above: Isoflavonoid biosynthesis - Pyrus x bretschneideri (Chinese white pear)
KEGG pathway pxb00943
Class: Metabolism > Biosynthesis of other secondary metabolites
